Aminobenzoate degradation - Aneurinibacillus soli
KEGG pathway asoc00627
Organism: Aneurinibacillus soli (Prokaryotes > Bacteria > Bacilli > Aneurinibacillus)
Genes are placed on KEGG's reference pathway by orthology. The organism may not use every step.
Class: Metabolism > Xenobiotics biodegradation and metabolism

## Reactions
  Parathion => Paraoxon. Parathion + [Reduced NADPH---hemoprotein reductase] + Oxygen <=> Paraoxon + [Oxidized NADPH---hemoprotein reductase] + Sulfur + H2O (R05259, EC 1.14.14.1). Catalysed by cytochrome P450 / NADPH-cytochrome P450 reductase: cypE (CB4_02158).
  Phenol => 4-Hydroxybenzoate. 4-Hydroxybenzoate <=> Phenol + CO2 (R01238, EC 4.1.1.61). Catalysed by flavin prenyltransferase: CB4_03075.
  Crotonoyl-CoA => (S)-3-Hydroxybutanoyl-CoA. (S)-3-Hydroxybutanoyl-CoA <=> Crotonoyl-CoA + H2O (R03026, EC 4.2.1.17). Catalysed by enoyl-CoA hydratase: echA8_4 (CB4_03663).
  Benzamide => Benzoate. Benzamide + H2O <=> Benzoate + Ammonia (R05590, EC 3.5.1.4). Catalysed by amidase: nylA (CB4_01946).
